IMP biosynthesis via de novo pathway in Polystyrenella longa

Class: Purine metabolism. Proteins placed by automatic annotation (unreviewed entries).

Sub-pathway: IMP from 5-formamido-1-(5-phospho-D-ribosyl)imidazole-4-carboxamide
Step 1 of 1: IMP cyclohydrolase (EC 3.5.4.10); phosphoribosylaminoimidazolecarboxamide formyltransferase (EC 2.1.2.3). Genes: purH (Pla110_04800, A0A518CHS3)
  IMP + H2O = 5-formamido-1-(5-phospho-D-ribosyl)imidazole-4-carboxamide [RHEA:18445]
  (6R)-10-formyltetrahydrofolate + 5-amino-1-(5-phospho-beta-D-ribosyl)imidazole-4-carboxamide = 5-formamido-1-(5-phospho-D-ribosyl)imidazole-4-carboxamide + (6S)-5,6,7,8-tetrahydrofolate [RHEA:22192]

Sub-pathway: N(1)-(5-phospho-D-ribosyl)glycinamide from 5-phospho-alpha-D-ribose 1-diphosphate
Step 1 of 2: amidophosphoribosyltransferase (EC 2.4.2.14). Genes: purF (Pla110_27490, A0A518CP61)
  5-phospho-beta-D-ribosylamine + L-glutamate + diphosphate = 5-phospho-alpha-D-ribose 1-diphosphate + L-glutamine + H2O [RHEA:14905]
Step 2 of 2: phosphoribosylamine--glycine ligase (EC 6.3.4.13). Genes: purD (Pla110_28770, A0A518CPJ0)
  5-phospho-beta-D-ribosylamine + glycine + ATP = N(1)-(5-phospho-beta-D-ribosyl)glycinamide + ADP + phosphate + H(+) [RHEA:17453]

Sub-pathway: N(2)-formyl-N(1)-(5-phospho-D-ribosyl)glycinamide from N(1)-(5-phospho-D-ribosyl)glycinamide (10-formyl THF route)
Step 1 of 1: phosphoribosylglycinamide formyltransferase 1 (EC 2.1.2.2). Genes: purN (Pla110_39130, A0A518CSG7)
  N(1)-(5-phospho-beta-D-ribosyl)glycinamide + (6R)-10-formyltetrahydrofolate = N(2)-formyl-N(1)-(5-phospho-beta-D-ribosyl)glycinamide + (6S)-5,6,7,8-tetrahydrofolate + H(+) [RHEA:15053]

Sub-pathway: 5-amino-1-(5-phospho-D-ribosyl)imidazole from N(2)-formyl-N(1)-(5-phospho-D-ribosyl)glycinamide
Step 1 of 2: phosphoribosylformylglycinamidine synthase (EC 6.3.5.3). Genes: purL (Pla110_11340, A0A518CJS5)
  N(2)-formyl-N(1)-(5-phospho-beta-D-ribosyl)glycinamide + L-glutamine + ATP + H2O = 2-formamido-N(1)-(5-O-phospho-beta-D-ribosyl)acetamidine + L-glutamate + ADP + phosphate + H(+) [RHEA:17129]
Step 2 of 2: phosphoribosylformylglycinamidine cyclo-ligase (EC 6.3.3.1). Genes: purM (Pla110_32330, A0A518CQJ0)
  2-formamido-N(1)-(5-O-phospho-beta-D-ribosyl)acetamidine + ATP = 5-amino-1-(5-phospho-beta-D-ribosyl)imidazole + ADP + phosphate + H(+) [RHEA:23032]

Sub-pathway: 5-amino-1-(5-phospho-D-ribosyl)imidazole-4-carboxylate from 5-amino-1-(5-phospho-D-ribosyl)imidazole (N5-CAIR route)
Step 1 of 2: 5-(carboxyamino)imidazole ribonucleotide synthase (EC 6.3.4.18). Genes: purK (Pla110_39310, A0A518CSI3)
  5-amino-1-(5-phospho-beta-D-ribosyl)imidazole + hydrogencarbonate + ATP = 5-carboxyamino-1-(5-phospho-D-ribosyl)imidazole + ADP + phosphate + 2 H(+) [RHEA:19317]
Step 2 of 2: 5-(carboxyamino)imidazole ribonucleotide mutase (EC 5.4.99.18). Genes: purE (Pla110_39320, A0A518CSG8)
  5-carboxyamino-1-(5-phospho-D-ribosyl)imidazole + H(+) = 5-amino-1-(5-phospho-D-ribosyl)imidazole-4-carboxylate [RHEA:13193]

Sub-pathway: 5-amino-1-(5-phospho-D-ribosyl)imidazole-4-carboxamide from 5-amino-1-(5-phospho-D-ribosyl)imidazole-4-carboxylate
Step 1 of 2: phosphoribosylaminoimidazolesuccinocarboxamide synthase (EC 6.3.2.6). Genes: purC (Pla110_35250, A0A518CRD7)
  5-amino-1-(5-phospho-D-ribosyl)imidazole-4-carboxylate + L-aspartate + ATP = (2S)-2-[5-amino-1-(5-phospho-beta-D-ribosyl)imidazole-4-carboxamido]succinate + ADP + phosphate + 2 H(+) [RHEA:22628]
Step 2 of 2: adenylosuccinate lyase (EC 4.3.2.2). Genes: purB (Pla110_04350, A0A518CHN7)
  N(6)-(1,2-dicarboxyethyl)-AMP = fumarate + AMP [RHEA:16853]
  (2S)-2-[5-amino-1-(5-phospho-beta-D-ribosyl)imidazole-4-carboxamido]succinate = 5-amino-1-(5-phospho-beta-D-ribosyl)imidazole-4-carboxamide + fumarate [RHEA:23920]
